Pathway: Glycolysis / Gluconeogenesis - Aethina tumida (small hive beetle)
KEGG pathway atd00010
Organism: Aethina tumida (small hive beetle) (Eukaryotes > Animals > Insects > Coleoptera)
Derived from the reference map by orthology, which does not show that the pathway is active here.
Class: Metabolism > Carbohydrate metabolism

Glycolysis (Embden-Meyerhof pathway), glucose => pyruvate (module M00001, complete in this genome)
Step 1: alpha-D-Glucose => alpha-D-Glucose 6-phosphate. ATP + alpha-D-Glucose <=> ADP + alpha-D-Glucose 6-phosphate (R01786, EC 2.7.1.1). Catalysed by hexokinase: 109595360, 109595364, 109595372, 109595413.
Step 2: alpha-D-Glucose 6-phosphate <=> D-Fructose 6-phosphate (R13199, EC 5.3.1.9). Catalysed by glucose-6-phosphate isomerase: 109602109, 109604298.
Step 3: D-Fructose 6-phosphate => D-Fructose 1,6-bisphosphate. ATP + D-Fructose 6-phosphate <=> ADP + D-Fructose 1,6-bisphosphate (R00756, EC 2.7.1.11). Catalysed by 6-phosphofructokinase 1: 109600060.
Step 4: D-Fructose 1,6-bisphosphate <=> Glycerone phosphate + D-Glyceraldehyde 3-phosphate (R01068, EC 4.1.2.13). Catalysed by fructose-bisphosphate aldolase, class I: 109600557, 109603164.
Step 5: Glycerone phosphate <=> D-Glyceraldehyde 3-phosphate. D-Glyceraldehyde 3-phosphate <=> Glycerone phosphate (R01015, EC 5.3.1.1). Catalysed by triosephosphate isomerase (TIM): Tpi (109597957).
Step 6: D-Glyceraldehyde 3-phosphate <=> 3-Phospho-D-glyceroyl phosphate. D-Glyceraldehyde 3-phosphate + Orthophosphate + NAD+ <=> 3-Phospho-D-glyceroyl phosphate + NADH + H+ (R01061, EC 1.2.1.12). Catalysed by glyceraldehyde 3-phosphate dehydrogenase (phosphorylating): 109598415, 109598416, 109602586, 109609303.
Step 7: 3-Phospho-D-glyceroyl phosphate <=> 3-Phospho-D-glycerate. ATP + 3-Phospho-D-glycerate <=> ADP + 3-Phospho-D-glyceroyl phosphate (R01512, EC 2.7.2.3). Catalysed by phosphoglycerate kinase: 109596262, 109597842, 109598059, 109602988, 109608968.
Step 8: 3-Phospho-D-glycerate <=> 2-Phospho-D-glycerate. 2-Phospho-D-glycerate <=> 3-Phospho-D-glycerate (R01518, EC 5.4.2.11). Catalysed by 2,3-bisphosphoglycerate-dependent phosphoglycerate mutase: 109596397, 109597616, 109609090.
Step 9: 2-Phospho-D-glycerate <=> Phosphoenolpyruvate. 2-Phospho-D-glycerate <=> Phosphoenolpyruvate + H2O (R00658, EC 4.2.1.11). Catalysed by enolase 1/2/3: Eno (109602161).
Step 10: Phosphoenolpyruvate => Pyruvate. ATP + Pyruvate <=> ADP + Phosphoenolpyruvate (R00200, EC 2.7.1.40). Catalysed by pyruvate kinase: 109603137, 109604182, 126266218, 126266432.

Gluconeogenesis, oxaloacetate => fructose-6P (module M00003, complete in this genome)
Step 1: Oxaloacetate => Phosphoenolpyruvate. GTP + Oxaloacetate <=> GDP + Phosphoenolpyruvate + CO2 (R00431, EC 4.1.1.32). Catalysed by phosphoenolpyruvate carboxykinase (GTP): 109595928. Alternatively: ITP + Oxaloacetate <=> IDP + Phosphoenolpyruvate + CO2 (R00726, EC 4.1.1.32). Catalysed by phosphoenolpyruvate carboxykinase (GTP): 109595928.
Step 2: Phosphoenolpyruvate <=> 2-Phospho-D-glycerate. Reaction R00658 (Eno), as in step 9 of module M00001.
Step 3: 2-Phospho-D-glycerate <=> 3-Phospho-D-glycerate. Reaction R01518 (109596397, 109597616, 109609090), as in step 8 of module M00001.
Step 4: 3-Phospho-D-glycerate <=> 3-Phospho-D-glyceroyl phosphate. Reaction R01512 (109596262, 109597842, 109598059, 109602988, 109608968), as in step 7 of module M00001.
Step 5: 3-Phospho-D-glyceroyl phosphate <=> D-Glyceraldehyde 3-phosphate. Reaction R01061 (109598415, 109598416, 109602586, 109609303), as in step 6 of module M00001.
Step 6: D-Glyceraldehyde 3-phosphate <=> Glycerone phosphate. Reaction R01015 (Tpi), as in step 5 of module M00001.
Step 7: Glycerone phosphate + D-Glyceraldehyde 3-phosphate <=> D-Fructose 1,6-bisphosphate. Reaction R01068 (109600557, 109603164), as in step 4 of module M00001.
Step 8: D-Fructose 1,6-bisphosphate => D-Fructose 6-phosphate. D-Fructose 1,6-bisphosphate + H2O <=> D-Fructose 6-phosphate + Orthophosphate (R00762, EC 3.1.3.11). Catalysed by fructose-1,6-bisphosphatase I: 109599877.

Pyruvate oxidation, pyruvate => acetyl-CoA (module M00307, complete in this genome)
Step 1: Pyruvate + Thiamin diphosphate => 2-(alpha-Hydroxyethyl)thiamine diphosphate. Pyruvate + Thiamin diphosphate <=> 2-(alpha-Hydroxyethyl)thiamine diphosphate + CO2 (R00014, EC 1.2.4.1). Catalysed by pyruvate dehydrogenase E1 component subunit alpha: 109594613, 109599527; pyruvate dehydrogenase E1 component subunit beta: Pdhb (109598628), 109609496.
Step 2: 2-(alpha-Hydroxyethyl)thiamine diphosphate + Enzyme N6-(lipoyl)lysine <=> [Dihydrolipoyllysine-residue acetyltransferase] S-acetyldihydrolipoyllysine + Thiamin diphosphate (R03270, EC 1.2.4.1). Catalysed by pyruvate dehydrogenase E1 component subunit alpha: 109594613, 109599527; pyruvate dehydrogenase E1 component subunit beta: Pdhb, 109609496.
Step 3: [Dihydrolipoyllysine-residue acetyltransferase] S-acetyldihydrolipoyllysine <=> Acetyl-CoA + Enzyme N6-(dihydrolipoyl)lysine. Acetyl-CoA + Enzyme N6-(dihydrolipoyl)lysine <=> CoA + [Dihydrolipoyllysine-residue acetyltransferase] S-acetyldihydrolipoyllysine (R02569, EC 2.3.1.12). Catalysed by pyruvate dehydrogenase E2 component (dihydrolipoyllysine-residue acetyltransferase): muc (109599828), 109601460.
- Alternative to steps 1-3: Pyruvate => Acetyl-CoA. Pyruvate + CoA + NAD+ <=> Acetyl-CoA + CO2 + NADH + H+ (R00209, EC 1.2.1.104). Catalysed by pyruvate dehydrogenase E1 component subunit alpha: 109594613, 109599527; pyruvate dehydrogenase E1 component subunit beta: Pdhb, 109609496; dihydrolipoyl dehydrogenase: 109598649; pyruvate dehydrogenase E2 component (dihydrolipoyllysine-residue acetyltransferase): muc, 109601460.
Step 4: Enzyme N6-(dihydrolipoyl)lysine <=> Enzyme N6-(lipoyl)lysine. Enzyme N6-(dihydrolipoyl)lysine + NAD+ <=> Enzyme N6-(lipoyl)lysine + NADH + H+ (R07618, EC 1.8.1.4). Catalysed by dihydrolipoyl dehydrogenase: 109598649.

Further reactions
- alpha-D-Glucose <=> beta-D-Glucose (R01602, EC 5.1.3.3). Catalysed by aldose 1-epimerase: 109598145, 109598147.
- beta-D-Glucose => beta-D-Glucose 6-phosphate. ATP + beta-D-Glucose <=> ADP + beta-D-Glucose 6-phosphate (R01600, EC 2.7.1.1). Catalysed by hexokinase: 109595360, 109595364, 109595372, 109595413.
- alpha-D-Glucose 6-phosphate <=> beta-D-Glucose 6-phosphate (R02739, EC 5.1.3.15, 5.3.1.9). Catalysed by glucose-6-phosphate 1-epimerase: 109601086; glucose-6-phosphate isomerase: 109602109, 109604298.
- alpha-D-Glucose 6-phosphate <=> beta-D-Fructose 6-phosphate (R02740, EC 5.3.1.9). Catalysed by glucose-6-phosphate isomerase: 109602109, 109604298.
- 2,3-Bisphospho-D-glycerate => 2-Phospho-D-glycerate. 2,3-Bisphospho-D-glycerate + H2O <=> 2-Phospho-D-glycerate + Orthophosphate (R09532, EC 3.1.3.80). Catalysed by multiple inositol-polyphosphate phosphatase / 2,3-bisphosphoglycerate 3-phosphatase: 109599779, Mipp2 (109603461).
- Acetate => Acetyl-CoA. ATP + Acetate + CoA <=> AMP + Diphosphate + Acetyl-CoA (R00235, EC 6.2.1.1). Catalysed by acetyl-CoA synthetase: AcCoAS (109600455).
- Acetaldehyde <=> Acetate. Acetaldehyde + NAD+ + H2O <=> Acetate + NADH + H+ (R00710, EC 1.2.1.3). Catalysed by aldehyde dehydrogenase (NAD+): 109597003, 109599305, 109599311, 109605970, 109608700; aldehyde dehydrogenase family 7 member A1: Aldh7A1 (109609044).
- (S)-Lactate <=> Pyruvate. (S)-Lactate + NAD+ <=> Pyruvate + NADH + H+ (R00703, EC 1.1.1.27). Catalysed by L-lactate dehydrogenase: 109600935.
- Ethanol <=> Acetaldehyde. Ethanol + NADP+ <=> Acetaldehyde + NADPH + H+ (R00746, EC 1.1.1.2). Catalysed by alcohol dehydrogenase (NADP+): 109597370, 109609318, 109609326, 109609343, 109609344, 109609345.
- Ethanol <=> Acetaldehyde. Ethanol + NAD+ <=> Acetaldehyde + NADH + H+ (R00754, EC 1.1.1.1). Catalysed by S-(hydroxymethyl)glutathione dehydrogenase / alcohol dehydrogenase: Fdh (109598526).
- D-Glucose 1-phosphate <=> alpha-D-Glucose 6-phosphate (R00959, EC 5.4.2.2). Catalysed by phosphoglucomutase: Pgm1 (109597801); phosphoglucomutase / phosphopentomutase: 109593922.

Modules complete in this genome
- Glycolysis, core module involving three-carbon compounds (M00002)
- Gluconeogenesis, oxaloacetate => fructose-6P (M00003)
- Glycolysis (Embden-Meyerhof pathway), glucose => pyruvate (M00001)
- Pyruvate oxidation, pyruvate => acetyl-CoA (M00307)
